CTP biosynthesis via de novo pathway in Eilatimonas milleporae

Class: Pyrimidine metabolism. Proteins placed by automatic annotation (unreviewed entries).

Sub-pathway: UDP from UMP (UMPK route)
Step 1 of 1: UMP kinase (EC 2.7.4.22). Genes: pyrH (BXY39_1457, A0A3M0CPW5)
  UMP + ATP = UDP + ADP [RHEA:24400]

Sub-pathway: CTP from UDP
Step 2 of 2: CTP synthase (glutamine hydrolyzing) (EC 6.3.4.2). Genes: pyrG (BXY39_1432, A0A3M0CGN5)
  UTP + L-glutamine + ATP + H2O = CTP + L-glutamate + ADP + phosphate + 2 H(+) [RHEA:26426]
  UTP + NH4(+) + ATP = CTP + ADP + phosphate + 2 H(+) [RHEA:16597]
  L-glutamine + H2O = L-glutamate + NH4(+) [RHEA:15889]
